A KEGG organism pathway
Organism: Halobacillus halophilus (Prokaryotes > Bacteria > Bacilli > Halobacillus)
Derived from the reference map by orthology, which does not show that the pathway is active here.

[Genes]
* HBHAL_TRNA04: tRNA-Met [K14230]
* HBHAL_TRNA38: tRNA-Met [K14230]
* HBHAL_TRNA45: tRNA-Met [K14230]
* HBHAL_TRNA60: tRNA-Met [K14230]
* HBHAL_TRNA62: tRNA-Met [K14230]
* dnaK (HBHAL_3573): molecular chaperone DnaK [K04043]
* groL (HBHAL_1422): chaperonin GroEL [K04077; EC 5.6.1.7]

This pathway is Integrated stress response (ISR) signaling pathway - Halobacillus halophilus.
KEGG pathway hhd04156
Class: Cellular Processes > Cell growth and death
